Redox Metabolism in Corynebacterium stationis 622 DSM 20302
Subsystem of EMBL GEMs Corynebacterium stationis 622 DSM 20302, a genome-scale metabolic model of Corynebacterium stationis 622 DSM 20302. It holds 8 reactions and 11 genes.
The model file names no subsystems; reactions are grouped by the subsystem or pathway that their identifiers have in BiGG, VMH, KEGG or MetaCyc, so a group may be only a fragment of its pathway.

1. Aldehyde dehydrogenase  formaldehyde  NAD (ALDD1), EC 1.2.1.46
   Formaldehyde + H2O + NAD+ → Formate + 2 H+ + NADH  (cytosol)
   Genes: CSTAT_RS01730 or vdh or CSTAT_RS03485 or CSTAT_RS08540

2. FORMCOAL
   ATP + CoA + Formate → AMP + Formyl-CoA + Diphosphate  (cytosol)

3. Formyl coa hydrolase (FCOAH2), EC 3.1.2.10
   Formyl-CoA + H2O → CoA + Formate + H+  (cytosol)
   Genes: WP_075723818.1

4. BMNMSHS
   Mycothiol (reduced) + Bimane → 2 H+ + Bimane conjugated mycothiol (mtb)  (cytosol)

5. Cys-1D-myo-inositol 2-deoxy-D-glucopyranoside synthase (CIGAMS)
   ATP + L-Cysteine + 1D-myo-inositol 2-deoxy-D-glucopyranoside → AMP + 2 H+ + Diphosphate + Cys-1D-myo-inositol 2-deoxy-D-glucopyranoside  (cytosol)
   Genes: mshC

6. CYTBD2
   2 H+ [cytosol] + Menaquinol 8 [cytosol] + 0.5 O2 [cytosol] → H2O [cytosol] + Menaquinone 8 [cytosol] + 2 H+ [extracellular space]
   Genes: cydB and WP_003847485.1 and CSTAT_RS00245 and cydC

7. MYCTR
   NADP+ + 2 Mycothiol (reduced) ⇌ H+ + NADPH + Mycothiol (oxidized - dimer)  (cytosol)
   Genes: mtr

8. MYCTR2
   Oxidized glutathione + 2 Mycothiol (reduced) ⇌ 2 Reduced glutathione + Mycothiol (oxidized - dimer)  (cytosol)
   Genes: mtr

Genes: CSTAT_RS01730, vdh, CSTAT_RS03485, CSTAT_RS08540, mshC, cydB, WP_003847485.1, CSTAT_RS00245, cydC, WP_075723818.1, mtr